# Protein homeostasis > autophagy > phagophore expansion > ATG8-binding cargo receptor activities > cargo receptor protein (NBR1)

Organism: Spirodela polyrhiza
Source: MapMan bin assignment (MapMan store resource 545)

Genes assigned to this bin (1):
- spipo13g0036600

Identifier: 19.3.3.1.2
Parent bin: Protein homeostasis > autophagy > phagophore expansion > ATG8-binding cargo receptor activities
